Membrane bioenergetics in Skermania piniformis NBRC 15059
Subsystem of EMBL GEMs Skermania piniformis NBRC 15059, a genome-scale metabolic model of Skermania piniformis NBRC 15059. It holds 3 reactions and 1 gene.
The model file names no subsystems; reactions are grouped by the subsystem or pathway that their identifiers have in BiGG, VMH, KEGG or MetaCyc, so a group may be only a fragment of its pathway.

1. FMN reductase  NADPH dependent
   FMN + H+ + NADPH → NADP+ + Flavin mononucleotide reduced  (cytosol)

2. Menauinol oxidase  72 protons
   4 H+ [cytosol] + 0.5 O2 [cytosol] + Menaquinol 7 [cytosol] → H2O [cytosol] + 4 H+ [extracellular space] + Menaquinone 7 [cytosol]

3. NADH dehydrogenase  Menaquinone 7  no proton
   H+ + NADH + Menaquinone 7 → NAD+ + Menaquinol 7  (cytosol)
   Genes: WP_066466918.1